Glycerophospholipid metabolism in Corynebacterium singulare IBS B52218
Subsystem of EMBL GEMs Corynebacterium singulare IBS B52218, a genome-scale metabolic model of Corynebacterium singulare IBS B52218. It holds 73 reactions and 10 genes.
The model file names no subsystems; reactions are grouped by the subsystem or pathway that their identifiers have in BiGG, VMH, KEGG or MetaCyc, so a group may be only a fragment of its pathway.

- 2-Acyl-sn-glycero-3-phosphoethanolamine (n-C12:0) + ATP + Dodecanoate (n-C12:0) => AMP + Phosphatidylethanolamine (didodecanoyl, n-C12:0) + Diphosphate in the cytosol. 2-acyl-glycerophospho-ethanolamine acyltransferase (n-C12:0), no gene assigned.
- 2-Acyl-sn-glycero-3-phosphoethanolamine (n-C14:0) + ATP + Tetradecanoate (n-C14:0) => AMP + Phosphatidylethanolamine (ditetradecanoyl, n-C14:0) + Diphosphate in the cytosol. 2-acyl-glycerophospho-ethanolamine acyltransferase (n-C14:0), no gene assigned.
- 2-Acyl-sn-glycero-3-phosphoethanolamine (n-C14:1) + ATP + Tetradecenoate (n-C14:1) => AMP + Phosphatidylethanolamine (ditetradec-7-enoyl, n-C14:1) + Diphosphate in the cytosol. 2-acyl-glycerophospho-ethanolamine acyltransferase (n-C14:1), no gene assigned.
- 2-Acyl-sn-glycero-3-phosphoethanolamine (n-C16:1) + ATP + Hexadecenoate (n-C16:1) => AMP + Phosphatidylethanolamine (dihexadec-9enoyl, n-C16:1) + Diphosphate in the cytosol. 2-acyl-glycerophospho-ethanolamine acyltransferase (n-C16:1), no gene assigned.
- 2-Acyl-sn-glycero-3-phosphoethanolamine (n-C18:0) + ATP + Octadecanoate (n-C18:0) => AMP + Phosphatidylethanolamine (dioctadecanoyl, n-C18:0) + Diphosphate in the cytosol. 2-acyl-glycerophospho-ethanolamine acyltransferase (n-C18:0) (EC 2.3.1.40), no gene assigned.
- 2-Acyl-sn-glycero-3-phosphoethanolamine (n-C18:1) + ATP + Octadecenoate (n-C18:1) => AMP + Phosphatidylethanolamine (dioctadec-11-enoyl, n-C18:1) + Diphosphate in the cytosol. 2-acyl-glycerophospho-ethanolamine acyltransferase (n-C18:1), no gene assigned.
- 2-Acyl-sn-glycero-3-phosphoglycerol (n-C14:0) + ATP + Tetradecanoate (n-C14:0) => AMP + Phosphatidylglycerol (ditetradecanoyl, n-C14:0) + Diphosphate in the cytosol. 2-acyl-glycerophospho-glycerol acyltransferase (n-C14:0), no gene assigned.
- 1,2-Diacyl-sn-glycerol (didodecanoyl, n-C12:0) + ATP => ADP + H+ + 1,2-didodecanoyl-sn-glycerol 3-phosphate in the cytosol. Diacylglycerol kinase (n-C12:0), encoded by WP_042532197.1.
- CTP + H+ + 1,2-didodecanoyl-sn-glycerol 3-phosphate => CDP-1,2-didodecanoylglycerol + Diphosphate in the cytosol. CDP-diacylglycerol synthetase (n-C12:0) (EC 2.7.7.41), encoded by WP_042531307.1.
- CDP-1,2-didodecanoylglycerol + Glycerol 3-phosphate => CMP + H+ + Phosphatidylglycerophosphate (didodecanoyl, n-C12:0) in the cytosol. Phosphatidylglycerol synthase (n-C12:0) (EC 2.7.8.5), no gene assigned.
- H2O + Phosphatidylglycerophosphate (didodecanoyl, n-C12:0) => Phosphatidylglycerol (didodecanoyl, n-C12:0) + Phosphate in the cytosol. Phosphatidylglycerol phosphate phosphatase (n-C14:0) (EC 3.1.3.27), no gene assigned.
- 1,2-Diacyl-sn-glycerol (ditetradecanoyl, n-C14:0) + ATP => ADP + H+ + 1,2-ditetradecanoyl-sn-glycerol 3-phosphate in the cytosol. Diacylglycerol kinase (n-C14:0), encoded by WP_042532197.1.
- CTP + H+ + 1,2-ditetradecanoyl-sn-glycerol 3-phosphate => CDP-1,2-ditetradecanoylglycerol + Diphosphate in the cytosol. CDP-diacylglycerol synthetase (n-C14:0) (EC 2.7.7.41), encoded by WP_042531307.1.
- CDP-1,2-ditetradecanoylglycerol + Glycerol 3-phosphate => CMP + H+ + Phosphatidylglycerophosphate (ditetradecanoyl, n-C14:0) in the cytosol. Phosphatidylglycerol synthase (n-C14:0), no gene assigned.
- 1,2-Diacyl-sn-glycerol (dihexadecanoyl, n-C16:0) + ATP => ADP + H+ + 1,2-dihexadecanoyl-sn-glycerol 3-phosphate in the cytosol. Diacylglycerol kinase (n-C16:0) (EC 2.7.1.107), encoded by WP_042532197.1.
- CTP + H+ + 1,2-dihexadecanoyl-sn-glycerol 3-phosphate => CDP-1,2-dihexadecanoylglycerol + Diphosphate in the cytosol. CDP-diacylglycerol synthetase (n-C16:0) (EC 2.7.7.41), encoded by WP_042531307.1 or WP_042533310.1.
- CDP-1,2-dihexadecanoylglycerol + Myo-Inositol => CMP + H+ + Phosphatidyl 1D myo inositol in the cytosol. CDPPT160, encoded by WP_042531131.1.
- CDP-1,2-dihexadecanoylglycerol + Glycerol 3-phosphate => CMP + H+ + Phosphatidylglycerophosphate (dihexadecanoyl, n-C16:0) in the cytosol. Phosphatidylglycerol synthase (n-C16:0) (EC 2.7.8.5), encoded by WP_042531267.1.
- H2O + Phosphatidylglycerophosphate (dihexadecanoyl, n-C16:0) => Phosphatidylglycerol (dihexadecanoyl, n-C16:0) + Phosphate in the cytosol. Phosphatidylglycerol phosphate phosphatase (n-C16:0) (EC 3.1.3.27), no gene assigned.
- 1,2-Diacyl-sn-glycerol (dihexadec-9-enoyl, n-C16:1) + ATP => ADP + H+ + 1,2-dihexadec-9-enoyl-sn-glycerol 3-phosphate in the cytosol. Diacylglycerol kinase (n-C16:1), encoded by WP_042532197.1.
- CTP + H+ + 1,2-dihexadec-9-enoyl-sn-glycerol 3-phosphate => CDP-1,2-dihexadec-9-enoylglycerol + Diphosphate in the cytosol. CDP-diacylglycerol synthetase (n-C16:1) (EC 2.7.7.41), encoded by WP_042531307.1.
- CDP-1,2-dihexadec-9-enoylglycerol + Glycerol 3-phosphate => CMP + H+ + Phosphatidylglycerophosphate (dihexadec-9-enoyl, n-C16:1) in the cytosol. Phosphatidylglycerol synthase (n-C16:1) (EC 2.7.8.5), no gene assigned.
- H2O + Phosphatidylglycerophosphate (dihexadec-9-enoyl, n-C16:1) => Phosphatidylglycerol (dihexadec-9-enoyl, n-C16:1) + Phosphate in the cytosol. Phosphatidylglycerol phosphate phosphatase (n-C16:1) (EC 3.1.3.27), no gene assigned.
- 1,2-Diacyl-sn-glycerol (dioctadecanoyl, n-C18:0) + ATP => ADP + H+ + 1,2-dioctadecanoyl-sn-glycerol 3-phosphate in the cytosol. Diacylglycerol kinase (n-C18:0), encoded by WP_042532197.1.
- CTP + H+ + 1,2-dioctadecanoyl-sn-glycerol 3-phosphate => CDP-1,2-dioctadecanoylglycerol + Diphosphate in the cytosol. CDP-diacylglycerol synthetase (n-C18:0) (EC 2.7.7.41), encoded by WP_042531307.1.
- CDP-1,2-dioctadecanoylglycerol + Glycerol 3-phosphate => CMP + H+ + Phosphatidylglycerophosphate (dioctadecanoyl, n-C18:0) in the cytosol. Phosphatidylglycerol synthase (n-C18:0) (EC 2.7.8.5), no gene assigned.
- H2O + Phosphatidylglycerophosphate (dioctadecanoyl, n-C18:0) => Phosphatidylglycerol (dioctadecanoyl, n-C18:0) + Phosphate in the cytosol. Phosphatidylglycerol phosphate phosphatase (n-C18:0) (EC 3.1.3.27), no gene assigned.
- 1,2-Diacyl-sn-glycerol (dioctadec-11-enoyl, n-C18:1) + ATP => ADP + H+ + 1,2-dioctadec-11-enoyl-sn-glycerol 3-phosphate in the cytosol. Diacylglycerol kinase (n-C18:1), encoded by WP_042532197.1.
- CTP + H+ + 1,2-dioctadec-11-enoyl-sn-glycerol 3-phosphate => CDP-1,2-dioctadec-11-enoylglycerol + Diphosphate in the cytosol. CDP-diacylglycerol synthetase (n-C18:1) (EC 2.7.7.41), encoded by WP_042531307.1.
- CDP-1,2-dioctadec-11-enoylglycerol + Glycerol 3-phosphate => CMP + H+ + Phosphatidylglycerophosphate (dioctadec-11-enoyl, n-C18:1) in the cytosol. Phosphatidylglycerol synthase (n-C18:1) (EC 2.7.8.5), no gene assigned.
- H2O + Phosphatidylglycerophosphate (dioctadec-11-enoyl, n-C18:1) => Phosphatidylglycerol (dioctadec-11-enoyl, n-C18:1) + Phosphate in the cytosol. Phosphatidylglycerol phosphate phosphatase (n-C18:1) (EC 3.1.3.27), no gene assigned.
- Sn-Glycero-3-phosphoethanolamine + H2O => Ethanolamine + Glycerol 3-phosphate + H+ in the cytosol. Glycerophosphodiester phosphodiesterase (Glycerophosphoethanolamine) (EC 3.1.4.46), encoded by WP_042530896.1.
- Glycerol 3-phosphate + Palmitoyl-ACP (n-C16:0ACP) => 1-hexadecanoyl-sn-glycerol 3-phosphate + Acyl carrier protein in the cytosol. Glycerol-3-phosphate acyltransferase (C16:0) (EC 2.3.1.15), no gene assigned.
- 1-hexadecanoyl-sn-glycerol 3-phosphate + Palmitoyl-ACP (n-C16:0ACP) => Acyl carrier protein + 1,2-dihexadecanoyl-sn-glycerol 3-phosphate in the cytosol. 1-hexadecanoyl-sn-glycerol 3-phosphate O-acyltransferase (n-C16:0) (EC 2.3.1.51), encoded by WP_042531588.1.
- Glycerol 3-phosphate + NAD+ <=> Dihydroxyacetone phosphate + H+ + NADH in the cytosol. Glycerol-3-phosphate dehydrogenase (NAD) (EC 1.1.1.94), encoded by WP_042530666.1 or WP_042532688.1.
- 2-hexadecanoyl-sn-glycerol 3-phosphate + H2O => Glycerol 3-phosphate + 2 H+ + Hexadecanoate (n-C16:0) in the cytosol. Lysophospholipase L2 (2-acylglycerophosphotidate, n-C16:0) (EC 3.1.1.5), no gene assigned.
- 2-Acyl-sn-glycero-3-phosphoethanolamine (n-C16:0) + ATP + Hexadecanoate (n-C16:0) => AMP + Phosphatidylethanolamine (dihexadecanoyl, n-C16:0) + Diphosphate in the cytosol. 2-acyl-glycerophospho-ethanolamine acyltransferase (n-C16:0) (EC 2.3.1.40), no gene assigned.
- H2O + Phosphatidylglycerophosphate (ditetradecanoyl, n-C14:0) => Phosphatidylglycerol (ditetradecanoyl, n-C14:0) + Phosphate in the periplasm. Phosphatidylglycerol phosphate phosphatase (periplasm, n-C14:0), no gene assigned.
- 2 Phosphatidylglycerol (ditetradecanoyl, n-C14:0) <=> Cardiolipin (tetratetradecanoyl, n-C14:0) + Glycerol in the periplasm. Cardiolipin synthase (periplasmic, n-C14:0), encoded by WP_042532435.1.
- Cardiolipin (tetratetradecanoyl, n-C14:0) + H2O => H+ + 1,2-ditetradecanoyl-sn-glycerol 3-phosphate + Phosphatidylglycerol (ditetradecanoyl, n-C14:0) in the periplasm. Cardiolipin hydrolase (periplasm, n-C14:0), no gene assigned.
- H2O + 1,2-ditetradecanoyl-sn-glycerol 3-phosphate => 1,2-Diacyl-sn-glycerol (ditetradecanoyl, n-C14:0) + Phosphate in the periplasm. Phosphatidate phosphatase (periplasmic, n-C14:0), no gene assigned.
- H2O + Phosphatidylglycerol (ditetradecanoyl, n-C14:0) => 2-Acyl-sn-glycero-3-phosphoglycerol (n-C14:0) + H+ + Tetradecanoate (n-C14:0) in the periplasm. Phospholipase A1 (phosphatidylglycerol, n-C14:0) (periplasm), no gene assigned.
- 2 Phosphatidylglycerol (didodecanoyl, n-C12:0) <=> Cardiolipin (tetradodecanoyl, n-C12:0) + Glycerol in the periplasm. Cardiolipin synthase (periplasmic, n-C12:0), encoded by WP_042532435.1.
- Cardiolipin (tetradodecanoyl, n-C12:0) + H2O => H+ + 1,2-didodecanoyl-sn-glycerol 3-phosphate + Phosphatidylglycerol (didodecanoyl, n-C12:0) in the periplasm. Cardiolipin hydrolase (periplasm, n-C12:0), no gene assigned.
- H2O + 1,2-didodecanoyl-sn-glycerol 3-phosphate => 1,2-Diacyl-sn-glycerol (didodecanoyl, n-C12:0) + Phosphate in the periplasm. Phosphatidate phosphatase (periplasmic, n-C12:0), no gene assigned.
- 2 Phosphatidylglycerol (dihexadecanoyl, n-C16:0) <=> Cardiolipin (tetrahexadecanoyl, n-C16:0) + Glycerol in the periplasm. Cardiolipin synthase (periplasmic, n-C16:0), encoded by WP_042532435.1.
- Cardiolipin (tetrahexadecanoyl, n-C16:0) + H2O => H+ + 1,2-dihexadecanoyl-sn-glycerol 3-phosphate + Phosphatidylglycerol (dihexadecanoyl, n-C16:0) in the periplasm. Cardiolipin hydrolase (periplasm, n-C16:0), no gene assigned.
- H2O + 1,2-dihexadecanoyl-sn-glycerol 3-phosphate => 1,2-Diacyl-sn-glycerol (dihexadecanoyl, n-C16:0) + Phosphate in the periplasm. Phosphatidate phosphatase (periplasmic, n-C16:0) (EC 3.1.3.4), no gene assigned.
- H2O + 1,2-dihexadecanoyl-sn-glycerol 3-phosphate => 2-hexadecanoyl-sn-glycerol 3-phosphate + Hexadecanoate (n-C16:0) in the periplasm. Phospholipase A1 (phosphatidate, n-C16:0) (periplasm) (EC 3.1.1.32), no gene assigned.
- H2O + 1,2-dihexadecanoyl-sn-glycerol 3-phosphate => 1-hexadecanoyl-sn-glycerol 3-phosphate + H+ + Hexadecanoate (n-C16:0) in the periplasm. Phospholipase A2 (phosphatidate, n-C16:0) (periplasm) (EC 3.1.1.4), no gene assigned.
- 1-hexadecanoyl-sn-glycerol 3-phosphate + H2O => Glycerol 3-phosphate + H+ + Hexadecanoate (n-C16:0) in the periplasm. Lysophospholipase L1 (2-acylglycerophosphotidate, n-C16:0) (periplasm) (EC 3.1.1.5), no gene assigned.
- 2 Phosphatidylglycerol (dihexadec-9-enoyl, n-C16:1) <=> Cardiolipin (tetrahexadec-9-enoyl, n-C16:1) + Glycerol in the periplasm. Cardiolipin synthase (periplasmic, n-C16:1), encoded by WP_042532435.1.
- Cardiolipin (tetrahexadec-9-enoyl, n-C16:1) + H2O => H+ + 1,2-dihexadec-9-enoyl-sn-glycerol 3-phosphate + Phosphatidylglycerol (dihexadec-9-enoyl, n-C16:1) in the periplasm. Cardiolipin hydrolase (periplasm, n-C16:1), no gene assigned.
- H2O + 1,2-dihexadec-9-enoyl-sn-glycerol 3-phosphate => 1,2-Diacyl-sn-glycerol (dihexadec-9-enoyl, n-C16:1) + Phosphate in the periplasm. Phosphatidate phosphatase (periplasmic, n-C16:1), no gene assigned.
- 2 Phosphatidylglycerol (dioctadecanoyl, n-C18:0) <=> Cardiolipin (tetraoctadecanoyl, n-C18:0) + Glycerol in the periplasm. Cardiolipin synthase (periplasmic, n-C18:0), encoded by WP_042532435.1.
- Cardiolipin (tetraoctadecanoyl, n-C18:0) + H2O => H+ + 1,2-dioctadecanoyl-sn-glycerol 3-phosphate + Phosphatidylglycerol (dioctadecanoyl, n-C18:0) in the periplasm. Cardiolipin hydrolase (periplasm, n-C18:0), no gene assigned.
- H2O + 1,2-dioctadecanoyl-sn-glycerol 3-phosphate => 1,2-Diacyl-sn-glycerol (dioctadecanoyl, n-C18:0) + Phosphate in the periplasm. Phosphatidate phosphatase (periplasmic, n-C18:0), no gene assigned.
- 2 Phosphatidylglycerol (dioctadec-11-enoyl, n-C18:1) <=> Cardiolipin (tetraoctadec-11-enoyl, n-C18:1) + Glycerol in the periplasm. Cardiolipin synthase (periplasmic, n-C18:1), encoded by WP_042532435.1.
- Cardiolipin (tetraoctadec-11-enoyl, n-C18:1) + H2O => H+ + 1,2-dioctadec-11-enoyl-sn-glycerol 3-phosphate + Phosphatidylglycerol (dioctadec-11-enoyl, n-C18:1) in the periplasm. Cardiolipin hydrolase (periplasm, n-C18:1), no gene assigned.
- H2O + 1,2-dioctadec-11-enoyl-sn-glycerol 3-phosphate => 1,2-Diacyl-sn-glycerol (dioctadec-11-enoyl, n-C18:1) + Phosphate in the periplasm. Phosphatidate phosphatase (periplasmic, n-C18:1), no gene assigned.
- H2O + Phosphatidylglycerophosphate (dihexadecanoyl, n-C16:0) => Phosphatidylglycerol (dihexadecanoyl, n-C16:0) + Phosphate in the periplasm. Phosphatidylglycerol phosphate phosphatase (periplasm, n-C16:0) (EC 3.1.3.27), no gene assigned.
- H2O + Phosphatidylglycerophosphate (dioctadecanoyl, n-C18:0) => Phosphatidylglycerol (dioctadecanoyl, n-C18:0) + Phosphate in the periplasm. Phosphatidylglycerol phosphate phosphatase (periplasm, n-C18:0) (EC 3.1.3.27), no gene assigned.
- H2O + Phosphatidylethanolamine (didodecanoyl, n-C12:0) => 2-Acyl-sn-glycero-3-phosphoethanolamine (n-C12:0) + Dodecanoate (n-C12:0) + H+ in the periplasm. Phospholipase A1 (phosphatidylethanolamine, n-C12:0) (periplasm), no gene assigned.
- H2O + Phosphatidylethanolamine (ditetradecanoyl, n-C14:0) => 2-Acyl-sn-glycero-3-phosphoethanolamine (n-C14:0) + H+ + Tetradecanoate (n-C14:0) in the periplasm. Phospholipase A1 (phosphatidylethanolamine, n-C14:0) (periplasm), no gene assigned.
- H2O + Phosphatidylethanolamine (ditetradec-7-enoyl, n-C14:1) => 2-Acyl-sn-glycero-3-phosphoethanolamine (n-C14:1) + H+ + Tetradecenoate (n-C14:1) in the periplasm. Phospholipase A1 (phosphatidylethanolamine, n-C14:1) (periplasm), no gene assigned.
- H2O + Phosphatidylethanolamine (dihexadecanoyl, n-C16:0) => 2-Acyl-sn-glycero-3-phosphoethanolamine (n-C16:0) + H+ + Hexadecanoate (n-C16:0) in the periplasm. Phospholipase A1 (phosphatidylethanolamine, n-C16:0) (periplasm) (EC 3.1.1.32), no gene assigned.
- H2O + Phosphatidylethanolamine (dihexadec-9enoyl, n-C16:1) => 2-Acyl-sn-glycero-3-phosphoethanolamine (n-C16:1) + H+ + Hexadecenoate (n-C16:1) in the periplasm. Phospholipase A1 (phosphatidylethanolamine, n-C16:1) (periplasm), no gene assigned.
- H2O + Phosphatidylethanolamine (dioctadecanoyl, n-C18:0) => 2-Acyl-sn-glycero-3-phosphoethanolamine (n-C18:0) + H+ + Octadecanoate (n-C18:0) in the periplasm. Phospholipase A1 (phosphatidylethanolamine, n-C18:0) (periplasm) (EC 3.1.1.32), no gene assigned.
- H2O + Phosphatidylethanolamine (dioctadec-11-enoyl, n-C18:1) => 2-Acyl-sn-glycero-3-phosphoethanolamine (n-C18:1) + H+ + Octadecenoate (n-C18:1) in the periplasm. Phospholipase A1 (phosphatidylethanolamine, n-C18:1) (periplasm), no gene assigned.
- H2O + Cdp diacylglycerol (C16:0, C19:0) => CMP + 2 H+ + 1,2-sn-glycerol 3-phosphate in the cytosol. CDP-Diacylglycerol pyrophostatase (C16:0, C19:0), no gene assigned.
- CTP + H+ + 1,2-sn-glycerol 3-phosphate => Diphosphate + Cdp diacylglycerol (C16:0, C19:0) in the cytosol. CDP-diacylglycerol synthetase (C16:0, C19:0), encoded by WP_042533310.1.
- H2O + Cdp diacylglycerol (C19:0, C19:0) => CMP + 2 H+ + 1,2-sn-glycerol 3-phosphate in the cytosol. CDAPPA190, no gene assigned.
- CTP + H+ + 1,2-sn-glycerol 3-phosphate => Diphosphate + Cdp diacylglycerol (C19:0, C19:0) in the cytosol. DASYN190190, encoded by WP_042533310.1.

Genes: WP_042531588.1, WP_042531131.1, WP_042532435.1, WP_042532197.1, WP_042531307.1, WP_042533310.1, WP_042530666.1, WP_042532688.1, WP_042530896.1, WP_042531267.1